Molybdopterin biosynthesis in Candidatus Nitrosomarinus catalina SPOT01

Genome GCF_002156965.1 (Nitrososphaerota); 2 of 12 orthologous groups present.

- MoaD, Molybdopterin synthase sulfur carrier subunit MoaD (COG1977; EC 2.8.1.12): NMSP_RS01035 (WP_086907063.1, 440 aa), NMSP_RS01550 (WP_086907145.1, 257 aa)
- ThiF, Molybdopterin biosynthesis adenylyltransferase (COG0476; EC 2.7.7.80): NMSP_RS01035 (WP_086907063.1, 440 aa)
Not found in this genome: ModA (COG0725), ModB (COG4149), ModC (COG4148), MoaA (COG2896), MoaC (COG0315), MoaE (COG0314), MobA (COG0746), MobB (COG1763), MoeA (COG0303), MoaB (COG0521)
